UDP-D-xylose biosynthesis

Organism: Malus domestica
Source: Plant Reactome R-MDO-1119563

Inferred computationally, by protein orthology, from the curated rice pathway; names of forms and residue numbers follow that pathway's proteins.

Part of: Carbohydrate metabolism

Steps:

1. UDP-glucuronate decarboxylase
Reaction: UDP-GlcA → UDP-Xyl + CO2
Takes place in: cytosol
Catalyst: UDP-glucuronate decarboxylase., UDP-glucuronate decarboxylase activity (EC 4.1.1.35)
Where:
  UDP-GlcA = UDP-alpha-D-glucuronate(3-)
  UDP-Xyl = UDP-alpha-D-xylose(2-)
  UDP-glucuronate decarboxylase. = any of Homologues of NAD dependent epimerase/dehydratase family domain containing protein (LOC_OS03G16980.1), Homologues of UDP-D-apiose/UDP-D-xylose synthase (LOC_Os01g73790)
  Homologues of NAD dependent epimerase/dehydratase family domain containing protein (LOC_OS03G16980.1) = any of LOC103434930, LOC103417739
  Homologues of UDP-D-apiose/UDP-D-xylose synthase (LOC_Os01g73790) = any of LOC103448012, MD03G0109500, MD03G0109300

Genes (5): LOC103417739, LOC103434930, LOC103448012, MD03G0109300, MD03G0109500